Cell Envelope Biosynthesis in Streptococcus caballi DSM 19004
Subsystem of EMBL GEMs Streptococcus caballi DSM 19004, a genome-scale metabolic model of Streptococcus caballi DSM 19004. It holds 100 reactions and 32 genes.
The model file names no subsystems; reactions are grouped by the subsystem or pathway that their identifiers have in BiGG, VMH, KEGG or MetaCyc, so a group may be only a fragment of its pathway.

1. 3-oxoacyl-[acyl-carrier-protein] reductase (n-C4:0) (3OAR40), EC 1.1.1.100
   Acetoacetyl-ACP + H+ + NADPH <-> (3R)-3-Hydroxyacyl-[acyl-carrier protein] + NADP+  (cytosol)
   Genes: WP_018363450.1 or WP_018364245.1 or WP_018364520.1

2. 3-hydroxyacyl-[acyl-carrier-protein] dehydratase (n-C4:0) (3HAD40), EC 4.2.1.58
   (3R)-3-Hydroxyacyl-[acyl-carrier protein] -> But-2-enoyl-[acyl-carrier protein] + H2O  (cytosol)
   Genes: WP_018364523.1

3. Enoyl-[acyl-carrier-protein] reductase (NADH) (n-C4:0) (EAR40x), EC 2.3.1.-
   But-2-enoyl-[acyl-carrier protein] + H+ + NADH -> Butyryl-ACP (n-C4:0ACP) + NAD+  (cytosol)
   Genes: WP_018364518.1

4. 3-oxoacyl-[acyl-carrier-protein] synthase (n-C6:0) (3OAS60), EC 2.3.1.86
   Butyryl-ACP (n-C4:0ACP) + H+ + Malonyl-[acyl-carrier protein] -> 3-Oxohexanoyl-[acyl-carrier protein] + Acyl carrier protein + CO2  (cytosol)
   Genes: WP_018364521.1

5. 3-oxoacyl-[acyl-carrier-protein] reductase (n-C6:0) (3OAR60), EC 2.3.1.86
   3-Oxohexanoyl-[acyl-carrier protein] + H+ + NADPH <-> (R)-3-Hydroxyhexanoyl-[acyl-carrier protein] + NADP+  (cytosol)
   Genes: WP_018363450.1 or WP_018364245.1 or WP_018364520.1

6. 3-hydroxyacyl-[acyl-carrier-protein] dehydratase (n-C6:0) (3HAD60), EC 4.2.1.59
   (R)-3-Hydroxyhexanoyl-[acyl-carrier protein] -> H2O + Trans-Hex-2-enoyl-[acyl-carrier protein]  (cytosol)
   Genes: WP_018364523.1

7. Enoyl-[acyl-carrier-protein] reductase (NADH) (n-C6:0) (EAR60x), EC 2.3.1.-
   H+ + NADH + Trans-Hex-2-enoyl-[acyl-carrier protein] -> Hexanoyl-ACP (n-C6:0ACP) + NAD+  (cytosol)
   Genes: WP_018364518.1

8. 3-oxoacyl-[acyl-carrier-protein] synthase (n-C8:0) (3OAS80), EC 2.3.1.86
   H+ + Hexanoyl-ACP (n-C6:0ACP) + Malonyl-[acyl-carrier protein] -> 3-Oxooctanoyl-[acyl-carrier protein] + Acyl carrier protein + CO2  (cytosol)
   Genes: WP_018364521.1

9. 3-oxoacyl-[acyl-carrier-protein] reductase (n-C8:0) (3OAR80), EC 2.3.1.86
   3-Oxooctanoyl-[acyl-carrier protein] + H+ + NADPH <-> (R)-3-Hydroxyoctanoyl-[acyl-carrier protein] + NADP+  (cytosol)
   Genes: WP_018363450.1 or WP_018364245.1 or WP_018364520.1

10. 3-hydroxyacyl-[acyl-carrier-protein] dehydratase (n-C8:0) (3HAD80), EC 4.2.1.59
   (R)-3-Hydroxyoctanoyl-[acyl-carrier protein] -> H2O + Trans-Oct-2-enoyl-[acyl-carrier protein]  (cytosol)
   Genes: WP_018364523.1

11. Enoyl-[acyl-carrier-protein] reductase (NADH) (n-C8:0) (EAR80x), EC 2.3.1.-
   H+ + NADH + Trans-Oct-2-enoyl-[acyl-carrier protein] -> NAD+ + Octanoyl-ACP (n-C8:0ACP)  (cytosol)
   Genes: WP_018364518.1

12. 3-oxoacyl-[acyl-carrier-protein] synthase (n-C10:0) (3OAS100), EC 2.3.1.86
   H+ + Malonyl-[acyl-carrier protein] + Octanoyl-ACP (n-C8:0ACP) -> 3-Oxodecanoyl-[acyl-carrier protein] + Acyl carrier protein + CO2  (cytosol)
   Genes: WP_018364521.1

13. 3-oxoacyl-[acyl-carrier-protein] reductase (n-C10:0) (3OAR100), EC 2.3.1.86
   3-Oxodecanoyl-[acyl-carrier protein] + H+ + NADPH <-> (R)-3-Hydroxydecanoyl-[acyl-carrier protein] + NADP+  (cytosol)
   Genes: WP_018363450.1 or WP_018364245.1 or WP_018364520.1

14. 3-hydroxyacyl-[acyl-carrier-protein] dehydratase (n-C10:0) (3HAD100), EC 4.2.1.59
   (R)-3-Hydroxydecanoyl-[acyl-carrier protein] -> H2O + Trans-Dec-2-enoyl-[acyl-carrier protein]  (cytosol)
   Genes: WP_018364523.1

15. Enoyl-[acyl-carrier-protein] reductase (NADH) (n-C10:0) (EAR100x), EC 2.3.1.-
   H+ + NADH + Trans-Dec-2-enoyl-[acyl-carrier protein] -> Decanoyl-ACP (n-C10:0ACP) + NAD+  (cytosol)
   Genes: WP_018364518.1

16. 3-oxoacyl-[acyl-carrier-protein] synthase (n-C12:0) (3OAS120), EC 2.3.1.86
   Decanoyl-ACP (n-C10:0ACP) + H+ + Malonyl-[acyl-carrier protein] -> 3-Oxododecanoyl-[acyl-carrier protein] + Acyl carrier protein + CO2  (cytosol)
   Genes: WP_018364521.1

17. 3-oxoacyl-[acyl-carrier-protein] reductase (n-C12:0) (3OAR120), EC 2.3.1.86
   3-Oxododecanoyl-[acyl-carrier protein] + H+ + NADPH <-> (R)-3-Hydroxydodecanoyl-[acyl-carrier protein] + NADP+  (cytosol)
   Genes: WP_018363450.1 or WP_018364245.1 or WP_018364520.1

18. 3-hydroxyacyl-[acyl-carrier-protein] dehydratase (n-C12:0) (3HAD120), EC 4.2.1.59
   (R)-3-Hydroxydodecanoyl-[acyl-carrier protein] -> H2O + Trans-Dodec-2-enoyl-[acyl-carrier protein]  (cytosol)
   Genes: WP_018364523.1

19. Enoyl-[acyl-carrier-protein] reductase (NADH) (n-C12:0) (EAR120x), EC 2.3.1.-
   H+ + NADH + Trans-Dodec-2-enoyl-[acyl-carrier protein] -> Dodecanoyl-ACP (n-C12:0ACP) + NAD+  (cytosol)
   Genes: WP_018364518.1

20. 3-oxoacyl-[acyl-carrier-protein] synthase (n-C14:0) (3OAS140), EC 2.3.1.86
   Dodecanoyl-ACP (n-C12:0ACP) + H+ + Malonyl-[acyl-carrier protein] -> 3-Oxotetradecanoyl-[acyl-carrier protein] + Acyl carrier protein + CO2  (cytosol)
   Genes: WP_018364521.1

21. 3-oxoacyl-[acyl-carrier-protein] reductase (n-C14:0) (3OAR140), EC 2.3.1.86
   3-Oxotetradecanoyl-[acyl-carrier protein] + H+ + NADPH <-> (R)-3-Hydroxytetradecanoyl-[acyl-carrier protein] + NADP+  (cytosol)
   Genes: WP_018363450.1 or WP_018364245.1 or WP_018364520.1

22. 3-hydroxyacyl-[acyl-carrier-protein] dehydratase (n-C14:0) (3HAD140), EC 4.2.1.59
   (R)-3-Hydroxytetradecanoyl-[acyl-carrier protein] -> H2O + Trans-Tetradec-2-enoyl-[acyl-carrier protein]  (cytosol)
   Genes: WP_018364523.1

23. Enoyl-[acyl-carrier-protein] reductase (NADH) (n-C14:0) (EAR140x), EC 2.3.1.-
   H+ + NADH + Trans-Tetradec-2-enoyl-[acyl-carrier protein] -> Myristoyl-ACP (n-C14:0ACP) + NAD+  (cytosol)
   Genes: WP_018364518.1

24. 3-oxoacyl-[acyl-carrier-protein] synthase (n-C16:0) (3OAS160), EC 2.3.1.86
   H+ + Malonyl-[acyl-carrier protein] + Myristoyl-ACP (n-C14:0ACP) -> 3-Oxohexadecanoyl-[acyl-carrier protein] + Acyl carrier protein + CO2  (cytosol)
   Genes: WP_018364521.1

25. 3-oxoacyl-[acyl-carrier-protein] reductase (n-C16:0) (3OAR160), EC 2.3.1.86
   3-Oxohexadecanoyl-[acyl-carrier protein] + H+ + NADPH <-> R-3-hydroxypalmitoyl-[acyl-carrier protein] + NADP+  (cytosol)
   Genes: WP_018363450.1 or WP_018364245.1 or WP_018364520.1

26. 3-hydroxyacyl-[acyl-carrier-protein] dehydratase (n-C16:0) (3HAD160), EC 4.2.1.59
   R-3-hydroxypalmitoyl-[acyl-carrier protein] -> H2O + Trans-Hexadec-2-enoyl-[acyl-carrier protein]  (cytosol)
   Genes: WP_018364523.1

27. Enoyl-[acyl-carrier-protein] reductase (NADH) (n-C16:0) (EAR160x), EC 1.3.1.9
   H+ + NADH + Trans-Hexadec-2-enoyl-[acyl-carrier protein] -> NAD+ + Palmitoyl-ACP (n-C16:0ACP)  (cytosol)
   Genes: WP_018364518.1

28. 3-oxoacyl-[acyl-carrier-protein] synthase (n-C18:0) (3OAS180), EC 2.3.1.41
   H+ + Malonyl-[acyl-carrier protein] + Palmitoyl-ACP (n-C16:0ACP) -> 3-Oxooctadecanoyl-[acyl-carrier protein] + Acyl carrier protein + CO2  (cytosol)
   Genes: WP_018364521.1

29. 3-oxoacyl-[acyl-carrier-protein] reductase (n-C18:0) (3OAR180), EC 1.1.1.100
   3-Oxooctadecanoyl-[acyl-carrier protein] + H+ + NADPH <-> (R)-3-Hydroxyoctadecanoyl-[acyl-carrier protein] + NADP+  (cytosol)
   Genes: WP_018363450.1 or WP_018364245.1 or WP_018364520.1

30. 3-hydroxyacyl-[acyl-carrier-protein] dehydratase (n-C18:0) (3HAD180), EC 4.2.1.61
   (R)-3-Hydroxyoctadecanoyl-[acyl-carrier protein] -> H2O + Trans-octadec-2-enoyl-[acyl-carrier protein]  (cytosol)
   Genes: WP_018364523.1

31. Enoyl-[acyl-carrier-protein] reductase (NADH) (n-C18:0) (EAR180x), EC 1.3.1.9
   H+ + NADH + Trans-octadec-2-enoyl-[acyl-carrier protein] -> NAD+ + Octadecanoyl-ACP (n-C18:0ACP)  (cytosol)
   Genes: WP_018364518.1

32. Acyl-[acyl-carrier-protein] synthetase (n-C14:0) (AACPS1), EC 6.2.1.20
   Acyl carrier protein + ATP + Tetradecanoate (n-C14:0) -> AMP + Myristoyl-ACP (n-C14:0ACP) + Diphosphate  (cytosol)

33. Acyl-[acyl-carrier-protein] synthetase  (n-C14:1) (AACPS2), EC 6.2.1.20
   Acyl carrier protein + ATP + Tetradecenoate (n-C14:1) -> AMP + Diphosphate + Cis-tetradec-7-enoyl-[acyl-carrier protein] (n-C14:1)  (cytosol)

34. 3-oxoacyl-[acyl-carrier-protein] synthase (n-C16:1) (3OAS161), EC 2.3.1.41
   H+ + Malonyl-[acyl-carrier protein] + Cis-tetradec-7-enoyl-[acyl-carrier protein] (n-C14:1) -> 3-oxo-cis-palm-9-eoyl-[acyl-carrier protein] + Acyl carrier protein + CO2  (cytosol)
   Genes: WP_018364521.1

35. 3-oxoacyl-[acyl-carrier-protein] reductase (n-C16:1) (3OAR161), EC 1.1.1.100
   3-oxo-cis-palm-9-eoyl-[acyl-carrier protein] + H+ + NADPH -> (R)-3-hydroxy-cis-palm-9-eoyl-[acyl-carrier protein] + NADP+  (cytosol)
   Genes: WP_018363450.1 or WP_018364245.1 or WP_018364520.1

36. 3-hydroxyacyl-[acyl-carrier-protein] dehydratase (n-C16:1) (3HAD161), EC 4.2.1.61
   (R)-3-hydroxy-cis-palm-9-eoyl-[acyl-carrier protein] -> H2O + Trans-3-cis-9-palmitoleoyl-[acyl-carrier protein]  (cytosol)
   Genes: WP_018364523.1

37. Enoyl-[acyl-carrier-protein] reductase (NADH) (n-C16:1) (EAR161x), EC 1.3.1.9
   H+ + NADH + Trans-3-cis-9-palmitoleoyl-[acyl-carrier protein] -> Cis-hexadec-9-enoyl-[acyl-carrier protein] (n-C16:1) + NAD+  (cytosol)
   Genes: WP_018364518.1

38. 3-oxoacyl-[acyl-carrier-protein] synthase (n-C18:1) (3OAS181), EC 2.3.1.179
   H+ + Cis-hexadec-9-enoyl-[acyl-carrier protein] (n-C16:1) + Malonyl-[acyl-carrier protein] -> 3-oxo-cis-vacc-11-enoyl-[acyl-carrier protein] + Acyl carrier protein + CO2  (cytosol)
   Genes: WP_018364521.1

39. 3-oxoacyl-[acyl-carrier-protein] reductase (n-C18:1) (3OAR181), EC 1.1.1.100
   3-oxo-cis-vacc-11-enoyl-[acyl-carrier protein] + H+ + NADPH -> (R)-3-hydroxy-cis-vacc-11-enoyl-[acyl-carrier protein] + NADP+  (cytosol)
   Genes: WP_018363450.1 or WP_018364245.1 or WP_018364520.1

40. 3-hydroxyacyl-[acyl-carrier-protein] dehydratase (n-C18:1) (3HAD181), EC 4.2.1.61
   (R)-3-hydroxy-cis-vacc-11-enoyl-[acyl-carrier protein] -> H2O + Trans-3-cis-11-vacceoyl-[acyl-carrier protein]  (cytosol)
   Genes: WP_018364523.1

41. Enoyl-[acyl-carrier-protein] reductase (NADH) (n-C18:1) (EAR181x), EC 1.3.1.9
   H+ + NADH + Trans-3-cis-11-vacceoyl-[acyl-carrier protein] -> NAD+ + Cis-octadec-11-enoyl-[acyl-carrier protein] (n-C18:1)  (cytosol)
   Genes: WP_018364518.1

42. Acyl-[acyl-carrier-protein] synthetase  (n-C16:0) (AACPS3), EC 6.2.1.20
   Acyl carrier protein + ATP + Hexadecanoate (n-C16:0) -> AMP + Palmitoyl-ACP (n-C16:0ACP) + Diphosphate  (cytosol)

43. Acyl-[acyl-carrier-protein] synthetase  (n-C16:1) (AACPS4)
   Acyl carrier protein + ATP + Hexadecenoate (n-C16:1) -> AMP + Cis-hexadec-9-enoyl-[acyl-carrier protein] (n-C16:1) + Diphosphate  (cytosol)

44. Acyl-[acyl-carrier-protein] synthetase  (n-C18:1) (AACPS5)
   Acyl carrier protein + ATP + Octadecenoate (n-C18:1) -> AMP + Cis-octadec-11-enoyl-[acyl-carrier protein] (n-C18:1) + Diphosphate  (cytosol)

45. Acyl-[acyl-carrier-protein] synthetase  (n-C18:0) (AACPS6), EC 6.2.1.20
   Acyl carrier protein + ATP + Octadecanoate (n-C18:0) -> AMP + Octadecanoyl-ACP (n-C18:0ACP) + Diphosphate  (cytosol)

46. Acyl-[acyl-carrier-protein] synthetase  (n-C12:0) (AACPS7), EC 6.2.1.
   Acyl carrier protein + ATP + Dodecanoate (n-C12:0) -> AMP + Dodecanoyl-ACP (n-C12:0ACP) + Diphosphate  (cytosol)

47. Trans-2-decenoyl-ACP isomerase (T2DECAI)
   Trans-Dec-2-enoyl-[acyl-carrier protein] <-> Cis-dec-3-enoyl-[acyl-carrier protein] (n-C10:1)  (cytosol)

48. 3-oxoacyl-[acyl-carrier-protein] synthase (n-C12:1) (3OAS121), EC 2.3.1.41
   Cis-dec-3-enoyl-[acyl-carrier protein] (n-C10:1) + H+ + Malonyl-[acyl-carrier protein] -> 3-oxo-cis-dodec-5-enoyl-[acyl-carrier protein] + Acyl carrier protein + CO2  (cytosol)
   Genes: WP_018364521.1

49. 3-oxoacyl-[acyl-carrier-protein] reductase (n-C12:1) (3OAR121), EC 1.1.1.100
   3-oxo-cis-dodec-5-enoyl-[acyl-carrier protein] + H+ + NADPH -> (R)-3-hydroxy-cis-dodec-5-enoyl-[acyl-carrier protein] + NADP+  (cytosol)
   Genes: WP_018363450.1 or WP_018364245.1 or WP_018364520.1

50. 3-hydroxyacyl-[acyl-carrier-protein] dehydratase (n-C12:1) (3HAD121), EC 4.2.1.61
   (R)-3-hydroxy-cis-dodec-5-enoyl-[acyl-carrier protein] -> H2O + Trans-3-cis-5-dodecenoyl-[acyl-carrier protein]  (cytosol)
   Genes: WP_018364523.1

51. Enoyl-[acyl-carrier-protein] reductase (NADH) (n-C12:1) (EAR121x), EC 1.3.1.9
   H+ + NADH + Trans-3-cis-5-dodecenoyl-[acyl-carrier protein] -> Cis-dodec-5-enoyl-[acyl-carrier protein] (n-C12:1) + NAD+  (cytosol)
   Genes: WP_018364518.1

52. 3-oxoacyl-[acyl-carrier-protein] synthase (n-C14:1) (3OAS141), EC 2.3.1.41
   Cis-dodec-5-enoyl-[acyl-carrier protein] (n-C12:1) + H+ + Malonyl-[acyl-carrier protein] -> 3-oxo-cis-myristol-7-eoyl-[acyl-carrier protein] + Acyl carrier protein + CO2  (cytosol)
   Genes: WP_018364521.1

53. 3-oxoacyl-[acyl-carrier-protein] reductase (n-C14:1) (3OAR141), EC 1.1.1.100
   3-oxo-cis-myristol-7-eoyl-[acyl-carrier protein] + H+ + NADPH -> (R)-3-hydroxy-cis-myristol-7-eoyl-[acyl-carrier protein] + NADP+  (cytosol)
   Genes: WP_018363450.1 or WP_018364245.1 or WP_018364520.1

54. 3-hydroxyacyl-[acyl-carrier-protein] dehydratase (n-C14:1) (3HAD141), EC 4.2.1.61
   (R)-3-hydroxy-cis-myristol-7-eoyl-[acyl-carrier protein] -> H2O + Trans-3-cis-7-myristoleoyl-[acyl-carrier protein]  (cytosol)
   Genes: WP_018364523.1

55. Enoyl-[acyl-carrier-protein] reductase (NADH) (n-C14:1) (EAR141x), EC 1.3.1.9
   H+ + NADH + Trans-3-cis-7-myristoleoyl-[acyl-carrier protein] -> NAD+ + Cis-tetradec-7-enoyl-[acyl-carrier protein] (n-C14:1)  (cytosol)
   Genes: WP_018364518.1

56. Fatty-acyl-ACP hydrolase (FA80ACPHi), EC 3.1.2.21
   H2O + Octanoyl-ACP (n-C8:0ACP) -> Acyl carrier protein + H+ + Octanoate (n-C8:0)  (cytosol)

57. D-alanine-D-alanine ligase (reversible) (ALAALAr), EC 6.3.2.4
   2 D-Alanine + ATP <-> ADP + D-Alanyl-D-alanine + H+ + Phosphate  (cytosol)
   Genes: WP_018365218.1

58. UDP-N-acetylmuramoyl-L-alanyl-D-glutamyl-meso-2,6-diaminopimeloyl-D-alanyl-D-alanine synthetase (UGMDDS), EC 6.3.2.10
   D-Alanyl-D-alanine + ATP + UDP-N-acetylmuramoyl-L-alanyl-D-gamma-glutamyl-meso-2,6-diaminopimelate -> ADP + H+ + Phosphate + UDP-N-acetylmuramoyl-L-alanyl-D-glutamyl-meso-2,6-diaminopimeloyl-D-alanyl-D-alanine  (cytosol)
   Genes: WP_018365219.1

59. Phospho-N-acetylmuramoyl-pentapeptide-transferase (meso-2,6-diaminopimelate) (PAPPT3), EC 2.7.8.13
   Undecaprenyl phosphate + UDP-N-acetylmuramoyl-L-alanyl-D-glutamyl-meso-2,6-diaminopimeloyl-D-alanyl-D-alanine -> Undecaprenyl-diphospho-N-acetylmuramoyl-L-alanyl-D-glutamyl-meso-2,6-diaminopimeloyl-D-alanyl-D-alanine + UMP  (cytosol)
   Genes: WP_018365455.1

60. UDP-N-acetylglucosamine-N-acetylmuramyl-(pentapeptide)pyrophosphoryl-undecaprenol N-acetylglucosamine transferase (UAGPT3), EC 2.4.1.227
   UDP-N-acetyl-D-glucosamine + Undecaprenyl-diphospho-N-acetylmuramoyl-L-alanyl-D-glutamyl-meso-2,6-diaminopimeloyl-D-alanyl-D-alanine -> H+ + Undecaprenyl-diphospho-N-acetylmuramoyl-(N-acetylglucosamine)-L-ala-D-glu-meso-2,6-diaminopimeloyl-D-ala-D-ala + UDP  (cytosol)
   Genes: WP_018365140.1

61. Fatty-acid-CoA ligase (hexadecenoate transport via vectoral Co-A coupling) (FACOAL161t2pp)
   ATP [cytosol] + CoA [cytosol] + H+ [periplasm] + Hexadecenoate (n-C16:1) [periplasm] -> AMP [cytosol] + H+ [cytosol] + Hexadecenoyl-CoA (n-C16:1CoA) [cytosol] + Diphosphate [cytosol]

62. Fatty-acid-CoA thioesterase (hexadecenoate) (FACOAE161)
   H2O + Hexadecenoyl-CoA (n-C16:1CoA) -> CoA + H+ + Hexadecenoate (n-C16:1)  (cytosol)

63. Glucosamine-1-phosphate N-acetyltransferase (G1PACT), EC 2.3.1.157
   Acetyl-CoA + D-Glucosamine 1-phosphate -> N-Acetyl-D-glucosamine 1-phosphate + CoA + H+  (cytosol)
   Genes: WP_018364251.1

64. UDP-N-acetylglucosamine diphosphorylase (UAGDP), EC 2.7.7.23
   N-Acetyl-D-glucosamine 1-phosphate + H+ + UTP -> Diphosphate + UDP-N-acetyl-D-glucosamine  (cytosol)
   Genes: WP_018364251.1

65. UDP-N-acetylglucosamine 1-carboxyvinyltransferase (UAGCVT), EC 2.5.1.7
   Phosphoenolpyruvate + UDP-N-acetyl-D-glucosamine -> Phosphate + UDP-N-acetyl-3-O-(1-carboxyvinyl)-D-glucosamine  (cytosol)
   Genes: WP_018363541.1 or WP_018364008.1

66. UDP-N-acetylenolpyruvoylglucosamine reductase (UAPGR), EC 1.3.1.98
   H+ + NADPH + UDP-N-acetyl-3-O-(1-carboxyvinyl)-D-glucosamine -> NADP+ + UDP-N-acetylmuramate  (cytosol)
   Genes: WP_018364499.1

67. UDP-N-acetylmuramoyl-L-alanine synthetase (UAMAS), EC 6.3.2.8
   L-Alanine + ATP + UDP-N-acetylmuramate -> ADP + H+ + Phosphate + UDP-N-acetylmuramoyl-L-alanine  (cytosol)
   Genes: WP_018363778.1

68. UDP-N-acetylmuramoyl-L-alanyl-D-glutamate synthetase (UAMAGS), EC 6.3.2.9
   ATP + D-Glutamate + UDP-N-acetylmuramoyl-L-alanine -> ADP + H+ + Phosphate + UDP-N-acetylmuramoyl-L-alanyl-D-glutamate  (cytosol)
   Genes: WP_018365139.1

69. UDP-N-acetylmuramoyl-L-alanyl-D-glutamyl-meso-2,6-diaminopimelate synthetase (UAAGDS), EC 6.3.2.13
   Meso-2,6-Diaminoheptanedioate + ATP + UDP-N-acetylmuramoyl-L-alanyl-D-glutamate -> ADP + H+ + Phosphate + UDP-N-acetylmuramoyl-L-alanyl-D-gamma-glutamyl-meso-2,6-diaminopimelate  (cytosol)
   Genes: WP_018363487.1 or WP_018364210.1

70. Alpha-D-glucose cytidylyltransferase (G1PCTYT), EC 2.7.7.33
   CTP + D-Glucose 1-phosphate + H+ <-> Diphosphate + CDP-glucose  (cytosol)

71. CDP glucose 4 6 dehydratase (CDPGLC46DH), EC 4.2.1.45
   CDP-glucose -> H2O + CDP-4-dehydro-6-deoxy-D-glucose  (cytosol)

72. CDP 4 dehydro 6 deoxyglucose reductase (CDP4D6DGLCRx)
   H+ + NADH + CDP-4-dehydro-6-deoxy-D-glucose -> H2O + NAD+ + CDP-4-dehydro-3-6-dideoxy-D-glucose  (cytosol)

73. CDP abequose synthase (CDPABEQS)
   H+ + NADH + CDP-4-dehydro-3-6-dideoxy-D-glucose -> NAD+ + CDP-abequose  (cytosol)

74. Abequosyl transferase (UDCPAT)
   CDP-abequose + Undecaprenyl diphosphate galactose-rhamnose-mannose -> CDP + H+ + Undecaprenyl diphosphate galactose-rhamnose-mannose-abequose  (cytosol)

75. O-antigen Acetyl-Transferase (OACT)
   Acetyl-CoA + Undecaprenyl diphosphate galactose-rhamnose-mannose-abequose -> CoA + Undecaprenyl diphosphate galactose-rhamnose-mannose-abequose-acetyl  (cytosol)

76. Glucose-1-phosphate thymidylyltransferase (G1PTT), EC 2.7.7.24
   DTTP + D-Glucose 1-phosphate + H+ -> DTDPglucose + Diphosphate  (cytosol)
   Genes: WP_018363442.1 or WP_018364627.1

77. DTDPglucose 4,6-dehydratase (TDPGDH), EC 4.2.1.46
   DTDPglucose -> DTDP-4-dehydro-6-deoxy-D-glucose + H2O  (cytosol)
   Genes: WP_018363440.1 or WP_018364628.1

78. DTDP-4-dehydrorhamnose 3,5-epimerase (TDPDRE), EC 5.1.3.13
   DTDP-4-dehydro-6-deoxy-D-glucose -> DTDP-4-dehydro-6-deoxy-L-mannose  (cytosol)
   Genes: WP_018363441.1

79. DTDP-4-dehydrorhamnose reductase (TDPDRR), EC 1.1.1.133
   DTDP-4-dehydro-6-deoxy-L-mannose + H+ + NADPH -> DTDP-L-rhamnose + NADP+  (cytosol)
   Genes: WP_018364624.1

80. Rhamnosyl transferase (UDCPRT)
   DTDP-L-rhamnose + Undecaprenyl diphosphate galactose -> DTDP + H+ + Undecaprenyl diphosphate galactose-rhamnose  (cytosol)

81. Mannosyl transferase (UDCPMT)
   GDP-D-mannose + Undecaprenyl diphosphate galactose-rhamnose -> GDP + H+ + Undecaprenyl diphosphate galactose-rhamnose-mannose  (cytosol)

82. UTP-glucose-1-phosphate uridylyltransferase (irreversible) (GALUi), EC 2.7.7.9
   D-Glucose 1-phosphate + H+ + UTP -> Diphosphate + UDPglucose  (cytosol)
   Genes: WP_018364913.1

83. Glutamine-fructose-6-phosphate transaminase (GF6PTA), EC 2.6.1.16
   D-Fructose 6-phosphate + L-Glutamine -> D-Glucosamine 6-phosphate + L-Glutamate  (cytosol)
   Genes: WP_026216199.1

84. Phosphoglucosamine mutase (PGAMT), EC 5.4.2.10
   D-Glucosamine 1-phosphate <-> D-Glucosamine 6-phosphate  (cytosol)
   Genes: WP_018363484.1

85. Glutamate racemase (GLUR), EC 5.1.1.3
   D-Glutamate <-> L-Glutamate  (cytosol)
   Genes: WP_018363789.1

86. Mannose-1-phosphate guanylyltransferase (GDP) (MAN1PT2), EC 2.7.7.22
   GDP + H+ + D-Mannose 1-phosphate -> GDP-D-mannose + Phosphate  (cytosol)

87. Murein D,D-carboxypeptidase (murein5p3p) (periplasm) (MDDCP5ex), EC 3.4.16.4
   H2O + Two linked disacharide pentapeptide and tripeptide murein units (uncrosslinked, middle of chain) -> D-Alanine + Two linked disacharide tetrapeptide and tripeptide murein units (uncrosslinked, middle of chain)  (extracellular space)
   Genes: WP_018364557.1

88. Myo-inositol 1-phosphatase (MI1PP), EC 3.1.3.25
   H2O + 1D-myo-Inositol 1-phosphate -> Myo-Inositol + Phosphate  (cytosol)
   Genes: WP_018364644.1

89. Murein polymerizing transglycosylase (MPTGex)
   2 Undecaprenyl-diphospho-N-acetylmuramoyl-(N-acetylglucosamine)-L-ala-D-glu-meso-2,6-diaminopimeloyl-D-ala-D-ala -> 2 H+ + Two linked disacharide pentapeptide murein units (uncrosslinked, middle of chain) + 2 Undecaprenyl diphosphate  (extracellular space)
   Genes: WP_018364187.1

90. Murein crosslinking transpeptidase 1A:(A2pm->D-ala) (periplasm) (MCTP1Aex)
   Two linked disacharide pentapeptide murein units (uncrosslinked, middle of chain) -> D-Alanine + Two disacharide linked murein units, pentapeptide crosslinked tetrapeptide (A2pm->D-ala) (middle of chain)  (extracellular space)
   Genes: WP_018364187.1

91. Murein D,D-carboxypeptidase (murein5px4p) (periplasm) (MDDCP1ex), EC 3.4.16.4
   H2O + Two disacharide linked murein units, pentapeptide crosslinked tetrapeptide (A2pm->D-ala) (middle of chain) -> D-Alanine + Two disacharide linked murein units, tetrapeptide corsslinked tetrapeptide (A2pm->D-ala) (middle of chain)  (extracellular space)
   Genes: WP_018364557.1

92. Murein crosslinking transpeptidase 1B:(A2pm->A2pm) (periplasm) (MCTP1Bex)
   Two linked disacharide pentapeptide murein units (uncrosslinked, middle of chain) -> D-Alanyl-D-alanine + Two disacharide linked murein units, pentapeptide corsslinked tripeptide (A2pm->A2pm) (middle of chain)  (extracellular space)
   Genes: WP_018364187.1

93. Murein D,D-carboxypeptidase (murein5p5p) (periplasm) (MDDCP3ex), EC 3.4.16.4
   H2O + Two linked disacharide pentapeptide murein units (uncrosslinked, middle of chain) -> D-Alanine + Two linked disacharide pentapeptide and tetrapeptide murein units (uncrosslinked, middle of chain)  (extracellular space)
   Genes: WP_018364557.1

94. Murein D,D-carboxypeptidase (murein5p4p) (periplasm) (MDDCP4ex), EC 3.4.16.4
   H2O + Two linked disacharide pentapeptide and tetrapeptide murein units (uncrosslinked, middle of chain) -> D-Alanine + Two linked disacharide tetrapeptide murein units (uncrosslinked, middle of chain)  (extracellular space)
   Genes: WP_018364557.1

95. Murein polymerizing transglycosylase 2 (three linked units) (MPTG2ex)
   Two linked disacharide pentapeptide murein units (uncrosslinked, middle of chain) + Undecaprenyl-diphospho-N-acetylmuramoyl-(N-acetylglucosamine)-L-ala-D-glu-meso-2,6-diaminopimeloyl-D-ala-D-ala -> H+ + Three linked disacharide pentapeptide murein units (uncrosslinked, middle of chain) + Undecaprenyl diphosphate  (extracellular space)
   Genes: WP_018364187.1

96. Murein crosslinking transpeptidase 1A:(A2pm->D-ala) (periplasm) (MCTP2Aex)
   Three linked disacharide pentapeptide murein units (uncrosslinked, middle of chain) -> 2 D-Alanine + Three disacharide linked murein units (pentapeptide crosslinked tetrapeptide (A2pm->D-ala) tetrapeptide corsslinked tetrapeptide (A2pm->D-ala)) (middle of chain)  (extracellular space)
   Genes: WP_018364187.1

97. Murein D,D-carboxypeptidase (murein5px4px4p) (periplasm) (MDDCP2ex), EC 3.4.16.4
   H2O + Three disacharide linked murein units (pentapeptide crosslinked tetrapeptide (A2pm->D-ala) tetrapeptide corsslinked tetrapeptide (A2pm->D-ala)) (middle of chain) -> D-Alanine + Three disacharide linked murein units (tetrapeptide crosslinked tetrapeptide (A2pm->D-ala) & tetrapeptide corsslinked tetrapeptide (A2pm->D-ala)) (middle of chain)  (extracellular space)
   Genes: WP_018364557.1

98. Undecaprenyl-diphosphatase (periplasm) (UDCPDPex)
   H2O + Undecaprenyl diphosphate -> H+ + Phosphate + Undecaprenyl phosphate  (extracellular space)
   Genes: WP_018364565.1

99. Undecaprenyl-diphosphatase (UDCPDP)
   H2O + Undecaprenyl diphosphate -> H+ + Phosphate + Undecaprenyl phosphate  (cytosol)
   Genes: WP_018364565.1

100. Undecaprenol-phosphate galactosephosphotransferase (UDCPGT)
   2 H+ + Undecaprenyl phosphate + UDPgalactose -> UMP + Undecaprenyl diphosphate galactose  (cytosol)